Nucleotide excision repair - Janthinobacterium rivuli
KEGG pathway jri03420
Organism: Janthinobacterium rivuli (Prokaryotes > Bacteria > Betaproteobacteria > Janthinobacterium)
Genes are placed on KEGG's reference pathway by orthology. The organism may not use every step.
Class: Genetic Information Processing > Replication and repair

[Genes]
- mfd (P9875_18465): transcription-repair coupling factor [K03723; EC 5.6.2.4]
- uvrA (P9875_00270): excinuclease ABC subunit UvrA [K03701]
- uvrB (P9875_21840): excinuclease ABC subunit UvrB [K03702]
- uvrC (P9875_20420): excinuclease ABC subunit UvrC [K03703]
- P9875_05180: UvrD-helicase domain-containing protein [K03657; EC 5.6.2.4]
- P9875_11500: ATP-dependent helicase [K03657; EC 5.6.2.4]
- polA (P9875_05200): DNA polymerase I [K02335; EC 2.7.7.7]
- ligA (P9875_13865): NAD-dependent DNA ligase LigA [K01972; EC 6.5.1.2]
- P9875_11540: ATP-dependent DNA helicase [K10844; EC 5.6.2.3]
